Pinene, camphor and geraniol degradation - Moritella viscosa
KEGG pathway mvs00907
Organism: Moritella viscosa (Prokaryotes > Bacteria > other Gammaproteobacteria > Moritella)
Derived from the reference map by orthology, which does not show that the pathway is active here.
Class: Metabolism > Metabolism of terpenoids and polyketides

Reactions
  3-Hydroxy-3-(4-methylpent-3-en-1-yl)glutaryl-CoA => 7-Methyl-3-oxo-6-octenoyl-CoA. 3-Hydroxy-3-(4-methylpent-3-en-1-yl)glutaryl-CoA <=> 7-Methyl-3-oxo-6-octenoyl-CoA + Acetate (R08090, EC 4.1.3.4). Catalysed by hydroxymethylglutaryl-CoA lyase: MVIS_1750.
  7-Methyl-3-oxo-6-octenoyl-CoA => 5-Methylhex-4-enoyl-CoA. 7-Methyl-3-oxo-6-octenoyl-CoA + CoA <=> 5-Methylhex-4-enoyl-CoA + Acetyl-CoA (R08091, EC 2.3.1.16). Catalysed by acetyl-CoA acyltransferase: fadI (MVIS_1387), fadA (MVIS_4407).
  (2E)-5-Methylhexa-2,4-dienoyl-CoA => 3-Hydroxy-5-methylhex-4-enoyl-CoA. (2E)-5-Methylhexa-2,4-dienoyl-CoA + H2O <=> 3-Hydroxy-5-methylhex-4-enoyl-CoA (R08093, EC 4.2.1.17). Catalysed by 3-hydroxyacyl-CoA dehydrogenase / enoyl-CoA hydratase / 3-hydroxybutyryl-CoA epimerase: fadJ (MVIS_1388), MVIS_2361; 3-hydroxyacyl-CoA dehydrogenase / enoyl-CoA hydratase / 3-hydroxybutyryl-CoA epimerase / enoyl-CoA isomerase: fadB (MVIS_4406).
  3-Hydroxy-5-methylhex-4-enoyl-CoA => 5-Methyl-3-oxo-4-hexenoyl-CoA. 3-Hydroxy-5-methylhex-4-enoyl-CoA + NAD+ <=> 5-Methyl-3-oxo-4-hexenoyl-CoA + NADH + H+ (R08094, EC 1.1.1.35). Catalysed by 3-hydroxyacyl-CoA dehydrogenase / enoyl-CoA hydratase / 3-hydroxybutyryl-CoA epimerase: fadJ, MVIS_2361; 3-hydroxyacyl-CoA dehydrogenase / enoyl-CoA hydratase / 3-hydroxybutyryl-CoA epimerase / enoyl-CoA isomerase: fadB.
  5-Methyl-3-oxo-4-hexenoyl-CoA => 3-Methylcrotonyl-CoA. 5-Methyl-3-oxo-4-hexenoyl-CoA + CoA <=> 3-Methylcrotonyl-CoA + Acetyl-CoA (R08095, EC 2.3.1.16). Catalysed by acetyl-CoA acyltransferase: fadI, fadA.
  cis-2-Methyl-5-isopropylhexa-2,5-dienoyl-CoA => 3-Hydroxy-2,6-dimethyl-5-methylene-heptanoyl-CoA. cis-2-Methyl-5-isopropylhexa-2,5-dienoyl-CoA + H2O <=> 3-Hydroxy-2,6-dimethyl-5-methylene-heptanoyl-CoA (R06411, EC 4.2.1.17). Catalysed by 3-hydroxyacyl-CoA dehydrogenase / enoyl-CoA hydratase / 3-hydroxybutyryl-CoA epimerase: fadJ, MVIS_2361; 3-hydroxyacyl-CoA dehydrogenase / enoyl-CoA hydratase / 3-hydroxybutyryl-CoA epimerase / enoyl-CoA isomerase: fadB.
  trans-2-Methyl-5-isopropylhexa-2,5-dienoyl-CoA => 3-Hydroxy-2,6-dimethyl-5-methylene-heptanoyl-CoA. trans-2-Methyl-5-isopropylhexa-2,5-dienoyl-CoA + H2O <=> 3-Hydroxy-2,6-dimethyl-5-methylene-heptanoyl-CoA (R06412, EC 4.2.1.17). Catalysed by 3-hydroxyacyl-CoA dehydrogenase / enoyl-CoA hydratase / 3-hydroxybutyryl-CoA epimerase: fadJ, MVIS_2361; 3-hydroxyacyl-CoA dehydrogenase / enoyl-CoA hydratase / 3-hydroxybutyryl-CoA epimerase / enoyl-CoA isomerase: fadB.
